Organism: Virgibacillus necropolis. Proteins placed by automatic annotation (unreviewed entries).

Member: D-alanine--D-alanine ligase (EC 6.3.2.4). Genes: ddl (CFK40_20530, A0A221MHT3)
  2 D-alanine + ATP = D-alanyl-D-alanine + ADP + phosphate + H(+) [RHEA:11224]
Member: UDP-N-acetylmuramate dehydrogenase (EC 1.3.1.98). Genes: murB (CFK40_20295, A0A221MHN5)
  UDP-N-acetyl-alpha-D-muramate + NADP(+) = UDP-N-acetyl-3-O-(1-carboxyvinyl)-alpha-D-glucosamine + NADPH + H(+) [RHEA:12248]
Member: glutamate racemase (EC 5.1.1.3). Genes: murI (CFK40_08635, A0A221MBQ7)
  L-glutamate = D-glutamate [RHEA:12813]
Member: UDP-N-acetylmuramoyl-L-alanine--D-glutamate ligase (EC 6.3.2.9). Genes: murD (CFK40_12930, A0A221ME20)
  UDP-N-acetyl-alpha-D-muramoyl-L-alanine + D-glutamate + ATP = UDP-N-acetyl-alpha-D-muramoyl-L-alanyl-D-glutamate + ADP + phosphate + H(+) [RHEA:16429]
Member: UDP-N-acetylglucosamine 1-carboxyvinyltransferase (EC 2.5.1.7). Genes: murA (CFK40_03030, A0A221M8V1), murA (CFK40_03195, A0A221M8W3)
  phosphoenolpyruvate + UDP-N-acetyl-alpha-D-glucosamine = UDP-N-acetyl-3-O-(1-carboxyvinyl)-alpha-D-glucosamine + phosphate [RHEA:18681]
Member: UDP-N-acetylmuramate--L-alanine ligase (EC 6.3.2.8). Genes: murC (CFK40_08025, A0A221MBE6)
  UDP-N-acetyl-alpha-D-muramate + L-alanine + ATP = UDP-N-acetyl-alpha-D-muramoyl-L-alanine + ADP + phosphate + H(+) [RHEA:23372]
Member: UDP-N-acetylmuramoyl-L-alanyl-D-glutamate--2,6-diaminopimelate ligase (EC 6.3.2.13). Genes: murE (CFK40_12945, A0A221MDV6)
  UDP-N-acetyl-alpha-D-muramoyl-L-alanyl-D-glutamate + meso-2,6-diaminopimelate + ATP = UDP-N-acetyl-alpha-D-muramoyl-L-alanyl-gamma-D-glutamyl-meso-2,6-diaminopimelate + ADP + phosphate + H(+) [RHEA:23676]
Member: UDP-N-acetylmuramoyl-tripeptide--D-alanyl-D-alanine ligase (EC 6.3.2.10). Genes: murF (CFK40_12940, A0A221ME12)
  D-alanyl-D-alanine + UDP-N-acetyl-alpha-D-muramoyl-L-alanyl-gamma-D-glutamyl-meso-2,6-diaminopimelate + ATP = UDP-N-acetyl-alpha-D-muramoyl-L-alanyl-gamma-D-glutamyl-meso-2,6-diaminopimeloyl-D-alanyl-D-alanine + ADP + phosphate + H(+) [RHEA:28374]
Member: phospho-N-acetylmuramoyl-pentapeptide-transferase (EC 2.7.8.13). Genes: mraY (CFK40_12935, A0A221MDY5)
  UDP-N-acetyl-alpha-D-muramoyl-L-alanyl-gamma-D-glutamyl-meso-2,6-diaminopimeloyl-D-alanyl-D-alanine + di-trans,octa-cis-undecaprenyl phosphate = di-trans,octa-cis-undecaprenyl diphospho-N-acetyl-alpha-D-muramoyl-L-alanyl-D-glutamyl-meso-2,6-diaminopimeloyl-D-alanyl-D-alanine + UMP [RHEA:28386]
Member: undecaprenyldiphospho-muramoylpentapeptide beta-N-acetylglucosaminyltransferase (EC 2.4.1.227). Genes: murG (CFK40_17250, A0A221MGA3)
  di-trans,octa-cis-undecaprenyl diphospho-N-acetyl-alpha-D-muramoyl-L-alanyl-D-glutamyl-meso-2,6-diaminopimeloyl-D-alanyl-D-alanine + UDP-N-acetyl-alpha-D-glucosamine = di-trans,octa-cis-undecaprenyl diphospho-[N-acetyl-alpha-D-glucosaminyl-(1->4)]-N-acetyl-alpha-D-muramoyl-L-alanyl-D-glutamyl-meso-2,6-diaminopimeloyl-D-alanyl-D-alanine + UDP + H(+) [RHEA:31227]
Other members. Genes: murE (CFK40_02505, A0A221M8J3), mviN (CFK40_03460, A0A221M915), CFK40_06610 (A0A221MAL5), CFK40_09450 (A0A221MC55), CFK40_10785 (A0A221MCW9), CFK40_12955 (A0A221MDY1), CFK40_12950 (A0A221MDZ4), CFK40_01580 (A0A221MHW6), CFK40_20650 (A0A221MI03)

Pathway: peptidoglycan biosynthesis (cell wall biogenesis) in Virgibacillus necropolis.
